4-Hydroxybutyric Aciduria/Succinic Semialdehyde Dehydrogenase Deficiency (SMP0125784)

Organism: Homo sapiens
Category: Metabolite Pathway / Disease

Description
4-Hydroxybutyric Aciduria/Succinic Semialdehyde Dehydrogenase Deficiency (SSADH; Gamma-hydroxybutyric acidemia) inhibits the formation of succinate from GABA. This deficiency results in urinary excretion of 4-hydroxybutyric acid. In vivo proton MR also indicates elevated GABA levels as compared with an age-matched control. Symptoms include ataxia, chorea or athetosis, motor retardation, seizures, macrocephaly and delayed or abnormal speech development.

Reactions among these elements
1. 1-Pyrroline-5-carboxylic acid + NAD + 2 Water <=> L-Glutamic acid + NADH; catalyst: Delta-1-pyrroline-5-carboxylate dehydrogenase, mitochondrial (ALDH4A1)
2. L-Glutamic acid + Adenosine triphosphate + L-Cysteine => γ-Glutamylcysteine + Adenosine diphosphate ribose + Phosphate; catalyst: Glutamate--cysteine ligase (GCLC, GCLM)
3. Adenosine triphosphate + γ-Glutamylcysteine + Glycine => Adenosine diphosphate + Phosphoric acid + Glutathione; catalyst: Glutathione synthetase (GSS)
4. γ-Glutamylcysteine + Adenosine triphosphate + Glycine => Glutathione + Adenosine diphosphate + Phosphate; catalyst: Glutathione synthetase (GSS), glutathione synthetase, Glutathione Synthetase
5. Adenosine triphosphate + L-Glutamic acid + tRNA(Glu) <=> Adenosine monophosphate + Pyrophosphate + L-Glutamyl-tRNA(Glu); catalyst: Probable glutamate--tRNA ligase, mitochondrial (EARS2)
6. Adenosine triphosphate + L-Glutamic acid + Ammonia => Adenosine diphosphate + Phosphate + L-Glutamine; catalyst: Glutamine synthetase
7. Adenosine triphosphate + L-Glutamine + Ammonia => Adenosine diphosphate + Phosphate + L-Glutamine; catalyst: glutamine synthetase
8. L-Glutamine + Adenosine triphosphate + tRNA(Gln) => Adenosine monophosphate + Pyrophosphate + L-Glutaminyl-tRNA(Gln); catalyst: Glutamine--tRNA ligase (QARS1)
9. Adenosine triphosphate + Xanthylic acid + Water + L-Glutamine => Adenosine monophosphate + Pyrophosphate + L-Glutamic acid + Guanosine monophosphate; catalyst: GMP synthase [glutamine-hydrolyzing] (GMPS)
10. Adenosine triphosphate + L-Glutamic acid + L-Cysteine => Adenosine diphosphate + Phosphoric acid + γ-Glutamylcysteine; catalyst: Glutamate--cysteine ligase (GCLC, GCLM)
11. L-Glutamic acid + Water + NAD => Oxoglutaric acid + Ammonia + NADH; catalyst: Glutamate dehydrogenase 1, mitochondrial (GLUD1)
12. Oxoglutaric acid + Adenosine triphosphate + tRNA(Glu) => L-Glutamyl-tRNA(Glu) + Adenosine monophosphate + Pyrophosphate; catalyst: Probable glutamate--tRNA ligase, mitochondrial (EARS2)
13. Ammonia + L-Glutamic acid + Adenosine triphosphate + Oxoglutaric acid <=> Phosphate + L-Glutamine + Adenosine diphosphate; catalyst: glutamine synthetase
14. 2 Adenosine triphosphate + L-Glutamine + Carbonic acid + Water => 2 Adenosine diphosphate + Phosphoric acid + L-Glutamic acid + Carbamoyl phosphate; catalyst: CAD protein (CAD), Carbamoyl-phosphate synthase [ammonia], mitochondrial
15. L-Glutamic acid + NAD => NADH + Hydrogen Ion + Oxoglutaric acid; catalyst: glutamate dehydrogenase (GLUD1)
16. L-Alanine + Oxoglutaric acid <=> L-Glutamic acid + Pyruvic acid; catalyst: Alanine aminotransferase 1 (GPT)
17. NAD + Coenzyme A + Pyruvic acid => Acetyl-CoA + Carbon dioxide + NADH
18. 5-Phosphoribosylamine + Pyrophosphate + L-Glutamic acid <=> L-Glutamine + Phosphoribosyl pyrophosphate + Water; catalyst: Amidophosphoribosyltransferase (PPAT), amidophosphoribosyl transferase
19. 2 Adenosine triphosphate + L-Glutamine + Carbonic acid + Water => 2 Adenosine diphosphate + Phosphate + L-Glutamic acid + Carbamoyl phosphate; catalyst: CAD protein
20. L-Glutamic acid <=> γ-Aminobutyric acid + Carbon dioxide; catalyst: Glutamate decarboxylase 1 (GAD1)
21. γ-Aminobutyric acid + Oxoglutaric acid <=> Succinic acid semialdehyde + L-Glutamic acid; catalyst: 4-aminobutyrate aminotransferase, mitochondrial (ABAT)
22. Succinic acid semialdehyde + NAD + Water <=> Succinic acid + NADH; catalyst: Succinate-semialdehyde dehydrogenase, mitochondrial (ALDH5A1)
23. Fructose 6-phosphate + L-Glutamine => Glucosamine 6-phosphate + L-Glutamic acid; catalyst: Glutamine--fructose-6-phosphate aminotransferase (GFPT1)
24. Acetyl-CoA + Glucosamine 6-phosphate => N-Acetyl-D-Glucosamine 6-Phosphate + Coenzyme A; catalyst: Glucosamine 6-phosphate N-acetyltransferase (GNPNAT1)
25. 3 N-Acetyl-D-Glucosamine 6-Phosphate + 3 Adenosine diphosphate ribose => 3 Chitin + 3 Adenosine triphosphate; catalyst: N-acetyl-D-glucosamine kinase (NAGK)
26. L-Glutamine + Water => L-Glutamic acid + Ammonia; catalyst: Glutaminase liver isoform, mitochondrial (GLS2)
27. Nicotinic acid adenine dinucleotide + Adenosine triphosphate + Water + L-Glutamine => NAD + Adenosine monophosphate + Pyrophosphate + L-Glutamic acid; catalyst: Glutamine-dependent NAD(+) synthetase (NADSYN1)
28. L-Aspartic acid + Oxoglutaric acid <=> Oxalacetic acid + L-Glutamic acid; catalyst: Aspartate aminotransferase, mitochondrial (GOT2)
29. Adenosine triphosphate + Xanthylic acid + Ammonia => Adenosine monophosphate + Pyrophosphate + Guanosine monophosphate; catalyst: GMP synthase [glutamine-hydrolyzing] (GMPS)
30. 2 Adenosine triphosphate + Ammonia + Carbon dioxide + Water => 2 Adenosine diphosphate + Phosphoric acid + Carbamoyl phosphate; catalyst: Carbamoyl-phosphate synthase [ammonia], mitochondrial (CPS1)
31. 2 Adenosine triphosphate + Ammonia + Carbon dioxide + Water <= 2 Adenosine diphosphate + Carbamoyl phosphate + Phosphate; catalyst: Carbamoyl-phosphate synthase [ammonia], mitochondrial
32. Oxidized glutathione + NADPH <=> 2 Glutathione + NADP; catalyst: Glutathione reductase, mitochondrial (GSR)

Proteins
Glutamine synthetase (GLUL, P15104); Glutaminase liver isoform, mitochondrial (GLS2, Q9UI32); Glutamine--fructose-6-phosphate aminotransferase [isomerizing] 1 (GFPT1, Q06210); Glucosamine 6-phosphate N-acetyltransferase (GNPNAT1, Q96EK6); N-acetyl-D-glucosamine kinase (NAGK, Q9UJ70); CAD protein (CAD, P27708); Carbamoyl-phosphate synthase [ammonia], mitochondrial (CPS1, P31327); Amidophosphoribosyltransferase (PPAT, Q06203); GMP synthase [glutamine-hydrolyzing] (GMPS, P49915); Glutamine-dependent NAD(+) synthetase (NADSYN1, Q6IA69); Delta-1-pyrroline-5-carboxylate dehydrogenase, mitochondrial (ALDH4A1, P30038); Alanine aminotransferase 1 (GPT, P24298); Glutamate dehydrogenase 1, mitochondrial (GLUD1, P00367); Aspartate aminotransferase, mitochondrial (GOT2, P00505); Probable glutamate--tRNA ligase, mitochondrial (EARS2, Q5JPH6); Glutathione synthetase (GSS, P48637); Glutathione reductase, mitochondrial (GSR, P00390); Glutamate decarboxylase 1 (GAD1, Q99259); 4-aminobutyrate aminotransferase, mitochondrial (ABAT, P80404); Succinate-semialdehyde dehydrogenase, mitochondrial (ALDH5A1, P51649); Glutamine--tRNA ligase (QARS1, P47897); Glutamate--cysteine ligase

Genes in the diagram
GCLC, GCLM

Compounds and other labels in the diagram
1-Pyrroline-5-carboxylic acid; 4Fe-4S; 5-Phosphoribosylamine; Acetyl-CoA; Adenosine diphosphate; Adenosine diphosphate ribose; Adenosine monophosphate; Adenosine triphosphate; amidophosphoribosyltransferase; Ammonia; Biotin; Carbamoyl phosphate; Carbon dioxide; Carbonic acid; Chitin; Coenzyme A; FAD; Fructose 6-phosphate; Glucosamine 6-phosphate; Glutathione; Glycine; Guanosine monophosphate; Hydrogen Ion; L-Alanine; L-Aspartic acid; L-Cysteine; L-Glutamic acid; L-Glutamine; L-Glutaminyl-tRNA(Gln); L-Glutamyl-tRNA(Glu); Magnesium; N-Acetyl-D-Glucosamine 6-Phosphate; NAD; NADH; NADP; NADPH; Nicotinic acid adenine dinucleotide; Oxalacetic acid; Oxidized glutathione; Oxoglutaric acid; Phosphate; Phosphoribosyl pyrophosphate; Phosphoric acid; Pyridoxal 5'-phosphate; Pyrophosphate; Pyruvic acid; Succinic acid; Succinic acid semialdehyde; tRNA(Gln); tRNA(Glu); Water; Xanthylic acid; Zinc (II) ion; γ-Aminobutyric acid; γ-Glutamylcysteine

References
PMID 14635103, PMID 16542398, PMID 9093300, PMID 9553943, PMID 11544478, PMID 26635200, PMID 11181995